Pathway: Aminoacyl-tRNA biosynthesis - Mucilaginibacter mali
KEGG pathway mmab00970
Organism: Mucilaginibacter mali (Prokaryotes > Bacteria > Bacteroidota > Mucilaginibacter)
The steps and any description are KEGG's general ones. This genome's genes are matched to them by orthology.
Class: Genetic Information Processing > Translation

Reactions
  L-Tyrosine => L-Tyrosyl-tRNA(Tyr). ATP + L-Tyrosine + tRNA(Tyr) <=> AMP + Diphosphate + L-Tyrosyl-tRNA(Tyr) (R02918, EC 6.1.1.1). Catalysed by tyrosyl-tRNA synthetase: HQ865_02105.
  L-Alanine => L-Alanyl-tRNA. ATP + L-Alanine + tRNA(Ala) <=> AMP + Diphosphate + L-Alanyl-tRNA (R03038, EC 6.1.1.7). Catalysed by alanyl-tRNA synthetase: alaS (HQ865_14360).
  L-Arginine => L-Arginyl-tRNA(Arg). ATP + L-Arginine + tRNA(Arg) <=> AMP + Diphosphate + L-Arginyl-tRNA(Arg) (R03646, EC 6.1.1.19). Catalysed by arginyl-tRNA synthetase: HQ865_06845.
  L-Asparagine => L-Asparaginyl-tRNA(Asn). ATP + L-Asparagine + tRNA(Asn) <=> AMP + Diphosphate + L-Asparaginyl-tRNA(Asn) (R03648, EC 6.1.1.22). Catalysed by asparaginyl-tRNA synthetase: asnS (HQ865_21065).
  L-Asparaginyl-tRNA(Asn) => L-Aspartyl-tRNA(Asn). L-Asparaginyl-tRNA(Asn) + L-Glutamate + Orthophosphate + ADP <=> L-Aspartyl-tRNA(Asn) + L-Glutamine + ATP + H2O (R04212, EC 6.3.5.6). Catalysed by aspartyl-tRNA(Asn)/glutamyl-tRNA(Gln) amidotransferase subunit A: gatA (HQ865_18255); aspartyl-tRNA(Asn)/glutamyl-tRNA(Gln) amidotransferase subunit B: gatB (HQ865_14375); aspartyl-tRNA(Asn)/glutamyl-tRNA(Gln) amidotransferase subunit C: gatC (HQ865_07665).
  L-Cysteine => L-Cysteinyl-tRNA(Cys). ATP + L-Cysteine + tRNA(Cys) <=> AMP + Diphosphate + L-Cysteinyl-tRNA(Cys) (R03650, EC 6.1.1.16). Catalysed by cysteinyl-tRNA synthetase: HQ865_22995.
  L-Glutamine => Glutaminyl-tRNA. ATP + L-Glutamine + tRNA(Gln) <=> AMP + Diphosphate + Glutaminyl-tRNA (R03652, EC 6.1.1.18). Catalysed by glutaminyl-tRNA synthetase: HQ865_21255.
  Glutaminyl-tRNA => L-Glutamyl-tRNA(Gln). Glutaminyl-tRNA + L-Glutamate + Orthophosphate + ADP <=> L-Glutamyl-tRNA(Gln) + L-Glutamine + ATP + H2O (R03905, EC 6.3.5.7). Catalysed by aspartyl-tRNA(Asn)/glutamyl-tRNA(Gln) amidotransferase subunit A: gatA; aspartyl-tRNA(Asn)/glutamyl-tRNA(Gln) amidotransferase subunit B: gatB; aspartyl-tRNA(Asn)/glutamyl-tRNA(Gln) amidotransferase subunit C: gatC.
  Glycine => Glycyl-tRNA(Gly). ATP + Glycine + tRNA(Gly) <=> AMP + Diphosphate + Glycyl-tRNA(Gly) (R03654, EC 6.1.1.14). Catalysed by glycyl-tRNA synthetase: HQ865_18380.
  L-Histidine => L-Histidyl-tRNA(His). ATP + L-Histidine + tRNA(His) <=> AMP + Diphosphate + L-Histidyl-tRNA(His) (R03655, EC 6.1.1.21). Catalysed by histidyl-tRNA synthetase: HQ865_22300.
  L-Isoleucine => L-Isoleucyl-tRNA(Ile). ATP + L-Isoleucine + tRNA(Ile) <=> AMP + Diphosphate + L-Isoleucyl-tRNA(Ile) (R03656, EC 6.1.1.5). Catalysed by isoleucyl-tRNA synthetase: HQ865_22505.
  L-Leucine => L-Leucyl-tRNA. ATP + L-Leucine + tRNA(Leu) <=> AMP + Diphosphate + L-Leucyl-tRNA (R03657, EC 6.1.1.4). Catalysed by leucyl-tRNA synthetase: HQ865_17705.
  L-Lysine => L-Lysyl-tRNA. ATP + L-Lysine + tRNA(Lys) <=> AMP + Diphosphate + L-Lysyl-tRNA (R03658, EC 6.1.1.6). Catalysed by lysyl-tRNA synthetase, class II: lysS (HQ865_18145).
  L-Methionine => L-Methionyl-tRNA. ATP + L-Methionine + tRNA(Met) <=> AMP + Diphosphate + L-Methionyl-tRNA (R03659, EC 6.1.1.10). Catalysed by methionyl-tRNA synthetase: metG (HQ865_21110).
  L-Methionyl-tRNA + 10-Formyltetrahydrofolate <=> Tetrahydrofolate + N-Formylmethionyl-tRNA (R03940, EC 2.1.2.9). Catalysed by methionyl-tRNA formyltransferase: HQ865_05005, HQ865_15580.
  L-Phenylalanine => L-Phenylalanyl-tRNA(Phe). ATP + L-Phenylalanine + tRNA(Phe) <=> AMP + Diphosphate + L-Phenylalanyl-tRNA(Phe) (R03660, EC 6.1.1.20). Catalysed by phenylalanyl-tRNA synthetase alpha chain: pheS (HQ865_20175); phenylalanyl-tRNA synthetase beta chain: HQ865_18680.
  L-Proline => L-Prolyl-tRNA(Pro). ATP + L-Proline + tRNA(Pro) <=> AMP + Diphosphate + L-Prolyl-tRNA(Pro) (R03661, EC 6.1.1.15). Catalysed by prolyl-tRNA synthetase: HQ865_05865.
  L-Serine => L-Seryl-tRNA(Ser). ATP + L-Serine + tRNA(Ser) <=> AMP + Diphosphate + L-Seryl-tRNA(Ser) (R03662, EC 6.1.1.11). Catalysed by seryl-tRNA synthetase: serS (HQ865_20265).
  L-Threonine => L-Threonyl-tRNA(Thr). ATP + L-Threonine + tRNA(Thr) <=> AMP + Diphosphate + L-Threonyl-tRNA(Thr) (R03663, EC 6.1.1.3). Catalysed by threonyl-tRNA synthetase: thrS (HQ865_05460).
  L-Tryptophan => L-Tryptophanyl-tRNA(Trp). ATP + L-Tryptophan + tRNA(Trp) <=> AMP + Diphosphate + L-Tryptophanyl-tRNA(Trp) (R03664, EC 6.1.1.2). Catalysed by tryptophanyl-tRNA synthetase: trpS (HQ865_07645).
  L-Valine => L-Valyl-tRNA(Val). ATP + L-Valine + tRNA(Val) <=> AMP + Diphosphate + L-Valyl-tRNA(Val) (R03665, EC 6.1.1.9). Catalysed by valyl-tRNA synthetase: HQ865_15150.
  L-Aspartate => L-Aspartyl-tRNA(Asp). tRNA(Asp) + L-Aspartate + ATP <=> L-Aspartyl-tRNA(Asp) + Diphosphate + AMP (R05577, EC 6.1.1.12). Catalysed by aspartyl-tRNA synthetase: aspS (HQ865_18450).
  L-Glutamate => L-Glutamyl-tRNA(Glu). tRNA(Glu) + L-Glutamate + ATP <=> L-Glutamyl-tRNA(Glu) + Diphosphate + AMP (R05578, EC 6.1.1.17). Catalysed by glutamyl-tRNA synthetase: HQ865_17035.
  L-Serine => L-Seryl-tRNA(Sec). ATP + L-Serine + tRNA(Sec) <=> AMP + Diphosphate + L-Seryl-tRNA(Sec) (R08218, EC 6.1.1.11). Catalysed by seryl-tRNA synthetase: serS.

Other genes on the map
  HQ865_05065: tRNA-Ala [K14218]
  HQ865_24425: tRNA-Ala [K14218]
  HQ865_23430: tRNA-Ala [K14218]
  HQ865_11565: tRNA-Arg [K14219]
  HQ865_05800: tRNA-Arg [K14219]
  HQ865_21105: tRNA-Arg [K14219]
  HQ865_12840: tRNA-Arg [K14219]
  HQ865_19670: tRNA-Asn [K14220]
  HQ865_00150: tRNA-Asp [K14221]
  HQ865_06600: tRNA-Cys [K14222]
  HQ865_19295: tRNA-Cys [K14222]
  HQ865_03910: tRNA-Cys [K14222]
  HQ865_17960: tRNA-Gln [K14223]
  HQ865_11780: tRNA-Gln [K14223]
  HQ865_22825: tRNA-Glu [K14224]
  HQ865_17630: tRNA-Gly [K14225]
  HQ865_12190: tRNA-Gly [K14225]
  HQ865_12255: tRNA-Gly [K14225]
  HQ865_21670: tRNA-Gly [K14225]
  HQ865_09870: tRNA-His [K14226]
  HQ865_05060: tRNA-Ile [K14227]
  HQ865_24420: tRNA-Ile [K14227]
  HQ865_06490: tRNA-Leu [K14228]
  HQ865_06305: tRNA-Leu [K14228]
  HQ865_01110: tRNA-Leu [K14228]
  HQ865_01380: tRNA-Leu [K14228]
  HQ865_12195: tRNA-Leu [K14228]
  HQ865_01100: tRNA-Lys [K14229]
  HQ865_07170: tRNA-Lys [K14229]
  HQ865_21465: tRNA-Met [K14230]
  HQ865_02020: tRNA-Met [K14230]
  HQ865_03335: tRNA-Ile [K14230]
  HQ865_04290: tRNA-Phe [K14231]
  HQ865_19155: tRNA-Pro [K14232]
  HQ865_11130: tRNA-Pro [K14232]
  HQ865_12350: tRNA-Ser [K14233]
  HQ865_13115: tRNA-Ser [K14233]
  HQ865_13420: tRNA-Ser [K14233]
  HQ865_15175: tRNA-Ser [K14233]
  HQ865_17640: tRNA-Thr [K14234]
  HQ865_17625: tRNA-Thr [K14234]
  HQ865_17615: tRNA-Trp [K14235]
  HQ865_17635: tRNA-Tyr [K14236]
  HQ865_24335: tRNA-Val [K14237]
